7,8-dihydroneopterin triphosphate biosynthesis in Pelobium manganitolerans

Class: Cofactor biosynthesis. Proteins placed by automatic annotation (unreviewed entries).

Sub-pathway: 7,8-dihydroneopterin triphosphate from GTP
Step 1 of 1: GTP cyclohydrolase I (EC 3.5.4.16). Genes: folE (BCY91_10295, A0A419S2I7), folE (BCY91_14445, A0A419SAI1)
  GTP + H2O = 7,8-dihydroneopterin 3'-triphosphate + formate + H(+) [RHEA:17473]
